Pathway: Biotin metabolism - Aeromonas salmonicida subsp. salmonicida A449
KEGG pathway asa00780
Organism: Aeromonas salmonicida subsp. salmonicida A449 (Prokaryotes > Bacteria > other Gammaproteobacteria > Aeromonas)
The steps and any description are KEGG's general ones. This genome's genes are matched to them by orthology.
Class: Metabolism > Metabolism of cofactors and vitamins

Biotin (vitamin H or vitamin B7) is the essential cofactor of biotin-dependent carboxylases, such as pyruvate carboxylase and acetyl-CoA carboxylase. Mammals cannot synthesize biotin, while in bacteria, fungi, and plants it is synthesized from pimelate thioester through different pathways. In E. coli and many organisms, pimelate thioester is derived from malonyl-ACP. The pathway starts with the methylation to malonyl-ACP methyl ester, followed by the fatty acid chain elongation cycle to form pimeloyl-ACP methyl ester, which is then demethylated to form pimeloyl-ACP. Pimeloyl-ACP is converted to biotin through the final four steps in the biotin bicyclic ring assembly, which are conserved among biotin-producing organisms. In B. subtilis, biotin is derived from pimeloyl-ACP formed by oxidative cleavage of long-chain acyl-ACPs. Some bacteria synthesize biotin from pimeloyl-CoA derived from pimelate. Biotin is covalently attached to biotin-dependent carboxylase by biotin protein ligase, also known as holocarboxylase synthase in mammals, to form an active holocarboxylase. After degradation of the biotinylated carboxylase into biocytin, it is further degraded by biotinidase to release free biotin, which is recycled in holocarboxylase synthesis. Biotin is catabolized by beta-oxidation of the valeric acid side chain or oxidation of sulfur in the heterocyclic ring.

Biotin biosynthesis, pimeloyl-ACP/CoA => biotin (module M00123, complete in this genome):
1. Pimeloyl-[acyl-carrier protein] => 8-Amino-7-oxononanoate. Pimeloyl-[acyl-carrier protein] + L-Alanine <=> 8-Amino-7-oxononanoate + Acyl-carrier protein + CO2 (R10124, EC 2.3.1.47). Catalysed by 8-amino-7-oxononanoate synthase: bioF (ASA_2876).
2. New starting compound: Pimeloyl-CoA => 8-Amino-7-oxononanoate. Pimeloyl-CoA + L-Alanine <=> 8-Amino-7-oxononanoate + CoA + CO2 (R03210, EC 2.3.1.47). Catalysed by 8-amino-7-oxononanoate synthase: bioF.
3. 8-Amino-7-oxononanoate => 7,8-Diaminononanoate. S-Adenosyl-L-methionine + 8-Amino-7-oxononanoate <=> S-Adenosyl-4-methylthio-2-oxobutanoate + 7,8-Diaminononanoate (R03231, EC 2.6.1.62). Catalysed by adenosylmethionine---8-amino-7-oxononanoate aminotransferase: bioA (ASA_2878).
4. 7,8-Diaminononanoate => Dethiobiotin. ATP + 7,8-Diaminononanoate + CO2 <=> ADP + Orthophosphate + Dethiobiotin (R03182, EC 6.3.3.3). Catalysed by dethiobiotin synthetase: bioD (ASA_2874).
5. Dethiobiotin => Biotin. Dethiobiotin + Sulfur donor + 2 S-Adenosyl-L-methionine + 2 e- + 2 H+ <=> Biotin + 2 L-Methionine + 2 5'-Deoxyadenosine (R01078, EC 2.8.1.6). Catalysed by biotin synthase: bioB (ASA_2877).

Pimeloyl-ACP biosynthesis, BioC-BioH pathway, malonyl-ACP => pimeloyl-ACP (module M00572, partly present):
1. Malonyl-[acyl-carrier protein] => Malonyl-[acp] methyl ester. S-Adenosyl-L-methionine + Malonyl-[acyl-carrier protein] <=> S-Adenosyl-L-homocysteine + Malonyl-[acp] methyl ester (R09543, EC 2.1.1.197). Catalysed by malonyl-CoA O-methyltransferase: bioC (ASA_2875).
2. Malonyl-[acp] methyl ester => 3-Ketoglutaryl-[acp] methyl ester. Malonyl-[acp] methyl ester + Malonyl-[acyl-carrier protein] <=> 3-Ketoglutaryl-[acp] methyl ester + CO2 + Acyl-carrier protein (R10115, EC 2.3.1.179, 2.3.1.41). Catalysed by 3-oxoacyl-[acyl-carrier-protein] synthase I: fabF (ASA_0922), fabB (ASA_2365); 3-oxoacyl-[acyl-carrier-protein] synthase II: ASA_0925, fabF (ASA_2052).
3. 3-Ketoglutaryl-[acp] methyl ester => 3-Hydroxyglutaryl-[acp] methyl ester. 3-Ketoglutaryl-[acp] methyl ester + NADPH + H+ <=> 3-Hydroxyglutaryl-[acp] methyl ester + NADP+ (R10116, EC 1.1.1.100). Catalysed by 3-oxoacyl-[acyl-carrier protein] reductase: fabG (ASA_0153), ASA_0429, fabG (ASA_0924), ASA_1918, fabG (ASA_2054).
4. 3-Hydroxyglutaryl-[acp] methyl ester => Enoylglutaryl-[acp] methyl ester. 3-Hydroxyglutaryl-[acp] methyl ester <=> Enoylglutaryl-[acp] methyl ester + H2O (R10117, EC 4.2.1.59). Catalysed by 3-hydroxyacyl-[acyl-carrier-protein] dehydratase: fabZ (ASA_3149).
5. Enoylglutaryl-[acp] methyl ester => Glutaryl-[acp] methyl ester. Reaction R10118. No gene is listed for this step.
6. Glutaryl-[acp] methyl ester => 3-Ketopimeloyl-[acp] methyl ester. Glutaryl-[acp] methyl ester + Malonyl-[acyl-carrier protein] <=> 3-Ketopimeloyl-[acp] methyl ester + CO2 + Acyl-carrier protein (R10119, EC 2.3.1.179, 2.3.1.41). Catalysed by 3-oxoacyl-[acyl-carrier-protein] synthase I: fabF, fabB; 3-oxoacyl-[acyl-carrier-protein] synthase II: ASA_0925, fabF.
7. 3-Ketopimeloyl-[acp] methyl ester => 3-Hydroxypimeloyl-[acp] methyl ester. 3-Ketopimeloyl-[acp] methyl ester + NADPH + H+ <=> 3-Hydroxypimeloyl-[acp] methyl ester + NADP+ (R10120, EC 1.1.1.100). Catalysed by 3-oxoacyl-[acyl-carrier protein] reductase: fabG, ASA_0429, ASA_1918.
8. 3-Hydroxypimeloyl-[acp] methyl ester => Enoylpimeloyl-[acp] methyl ester. 3-Hydroxypimeloyl-[acp] methyl ester <=> Enoylpimeloyl-[acp] methyl ester + H2O (R10121, EC 4.2.1.59). Catalysed by 3-hydroxyacyl-[acyl-carrier-protein] dehydratase: fabZ.
9. Enoylpimeloyl-[acp] methyl ester => Pimeloyl-[acyl-carrier protein] methyl ester. Reaction R10122. No gene is listed for this step.
10. Pimeloyl-[acyl-carrier protein] methyl ester => Pimeloyl-[acyl-carrier protein]. Pimeloyl-[acyl-carrier protein] methyl ester + H2O <=> Pimeloyl-[acyl-carrier protein] + Methanol (R09725, EC 3.1.1.85). Catalysed by pimeloyl-[acyl-carrier protein] methyl ester esterase: bioH (ASA_4098).

Further reactions:
- 8-Amino-7-(carboxyamino)nonanoate => Dethiobiotin. 8-Amino-7-(carboxyamino)nonanoate + ATP <=> Dethiobiotin + ADP + Orthophosphate (R12934, EC 6.3.3.3). Catalysed by dethiobiotin synthetase: bioD.
- Biotin => Biotinyl-5'-AMP. ATP + Biotin <=> Diphosphate + Biotinyl-5'-AMP (R01074, EC 6.3.4.15). Catalysed by BirA family transcriptional regulator, biotin operon repressor / biotin---[acetyl-CoA-carboxylase] ligase: birA (ASA_0271).
- Biotinyl-5'-AMP => Holo-[carboxylase]. Biotinyl-5'-AMP + Apo-[carboxylase] <=> AMP + Holo-[carboxylase] (R05145, EC 6.3.4.15). Catalysed by BirA family transcriptional regulator, biotin operon repressor / biotin---[acetyl-CoA-carboxylase] ligase: birA.

Modules complete in this genome:
- Biotin biosynthesis, pimeloyl-ACP/CoA => biotin (M00123)
